Organism: Companilactobacillus nodensis DSM 19682 = JCM 14932 = NBRC 107160. Proteins placed by automatic annotation (unreviewed entries).

Sub-pathway: L-homoserine from L-aspartate
Step 1 of 3: aspartate kinase (EC 2.7.2.4). Genes: FD03_GL002381 (A0A0R1K4V6), FD03_GL002205 (A0A0R1K5Z2)
  L-aspartate + ATP = 4-phospho-L-aspartate + ADP [RHEA:23776]
Step 2 of 3: aspartate-semialdehyde dehydrogenase (EC 1.2.1.11). Genes: asd (FD03_GL002197, A0A0R1KDJ1)
  L-aspartate 4-semialdehyde + phosphate + NADP(+) = 4-phospho-L-aspartate + NADPH + H(+) [RHEA:24284]
Step 3 of 3: homoserine dehydrogenase (EC 1.1.1.3). Genes: FD03_GL002382 (A0A0R1K4R6)
  L-homoserine + NADP(+) = L-aspartate 4-semialdehyde + NADPH + H(+) [RHEA:15761]

Pathway: L-methionine biosynthesis via de novo pathway (amino-acid biosynthesis) in Companilactobacillus nodensis DSM 19682 = JCM 14932 = NBRC 107160.
